# Valine, leucine and isoleucine biosynthesis - Xenorhabdus poinarii
KEGG pathway xpo00290
Organism: Xenorhabdus poinarii (Prokaryotes > Bacteria > Enterobacteria > Xenorhabdus)
Projected from a reference pathway through KEGG orthologs, so not all of it need apply to this organism.
Class: Metabolism > Amino acid metabolism

## Valine/isoleucine biosynthesis, pyruvate => valine / 2-oxobutanoate => isoleucine (module M00019, complete in this genome)
1. Pyruvate => (S)-2-Acetolactate. (S)-2-Acetolactate + CO2 <=> 2 Pyruvate (R00226, EC 2.2.1.6). Catalysed by acetolactate synthase I/II/III large subunit: ilvI (XPG1_0667), ilvG (XPG1_3496); acetolactate synthase I/III small subunit: ilvH (XPG1_0668); acetolactate synthase II small subunit: ilvM (XPG1_3495).
2. (S)-2-Acetolactate <=> 3-Hydroxy-3-methyl-2-oxobutanoic acid (R05071, EC 1.1.1.86). Catalysed by ketol-acid reductoisomerase: ilvC (XPG1_3490).
3. 3-Hydroxy-3-methyl-2-oxobutanoic acid <=> (R)-2,3-Dihydroxy-3-methylbutanoate. (R)-2,3-Dihydroxy-3-methylbutanoate + NADP+ <=> 3-Hydroxy-3-methyl-2-oxobutanoic acid + NADPH + H+ (R04440, EC 1.1.1.86). Catalysed by ketol-acid reductoisomerase: ilvC.
- Alternative to steps 2-3: (S)-2-Acetolactate => (R)-2,3-Dihydroxy-3-methylbutanoate. (R)-2,3-Dihydroxy-3-methylbutanoate + NADP+ <=> (S)-2-Acetolactate + NADPH + H+ (R04439, EC 1.1.1.86). Catalysed by ketol-acid reductoisomerase: ilvC.
4. (R)-2,3-Dihydroxy-3-methylbutanoate => 3-Methyl-2-oxobutanoic acid. (R)-2,3-Dihydroxy-3-methylbutanoate <=> 3-Methyl-2-oxobutanoic acid + H2O (R04441, EC 4.2.1.9). Catalysed by dihydroxy-acid dehydratase: ilvD (XPG1_3493).
5. 3-Methyl-2-oxobutanoic acid => L-Valine. L-Valine + 2-Oxoglutarate <=> 3-Methyl-2-oxobutanoic acid + L-Glutamate (R01214, EC 2.6.1.42). Catalysed by branched-chain amino acid aminotransferase: ilvE (XPG1_3494).
6. New starting compound: 2-Oxobutanoate => (S)-2-Aceto-2-hydroxybutanoate. Pyruvate + 2-Oxobutanoate <=> (S)-2-Aceto-2-hydroxybutanoate + CO2 (R08648, EC 2.2.1.6). Catalysed by acetolactate synthase I/II/III large subunit: ilvI, ilvG; acetolactate synthase I/III small subunit: ilvH; acetolactate synthase II small subunit: ilvM.
7. (S)-2-Aceto-2-hydroxybutanoate <=> (R)-3-Hydroxy-3-methyl-2-oxopentanoate (R05069, EC 1.1.1.86). Catalysed by ketol-acid reductoisomerase: ilvC.
8. (R)-3-Hydroxy-3-methyl-2-oxopentanoate <=> (R)-2,3-Dihydroxy-3-methylpentanoate. (R)-2,3-Dihydroxy-3-methylpentanoate + NADP+ <=> (R)-3-Hydroxy-3-methyl-2-oxopentanoate + NADPH + H+ (R05068, EC 1.1.1.86). Catalysed by ketol-acid reductoisomerase: ilvC.
9. (R)-2,3-Dihydroxy-3-methylpentanoate => (S)-3-Methyl-2-oxopentanoic acid. (R)-2,3-Dihydroxy-3-methylpentanoate <=> (S)-3-Methyl-2-oxopentanoic acid + H2O (R05070, EC 4.2.1.9). Catalysed by dihydroxy-acid dehydratase: ilvD.
10. (S)-3-Methyl-2-oxopentanoic acid => L-Isoleucine. L-Isoleucine + 2-Oxoglutarate <=> (S)-3-Methyl-2-oxopentanoic acid + L-Glutamate (R02199, EC 2.6.1.42). Catalysed by branched-chain amino acid aminotransferase: ilvE.

## Leucine biosynthesis, 2-oxoisovalerate => 2-oxoisocaproate (module M00432, complete in this genome)
1. 3-Methyl-2-oxobutanoic acid + Acetyl-CoA => alpha-Isopropylmalate. alpha-Isopropylmalate + CoA <=> Acetyl-CoA + 3-Methyl-2-oxobutanoic acid + H2O (R01213, EC 2.3.3.13). Catalysed by 2-isopropylmalate synthase: leuA (XPG1_0664), XPG1_1180.
2. alpha-Isopropylmalate <=> (2R,3S)-3-Isopropylmalate. alpha-Isopropylmalate <=> 2-Isopropylmaleate + H2O (R03968, EC 4.2.1.33). Catalysed by 3-isopropylmalate/(R)-2-methylmalate dehydratase large subunit: IIL (XPG1_2541); 3-isopropylmalate/(R)-2-methylmalate dehydratase small subunit: leuD (XPG1_2540). Then: (2R,3S)-3-Isopropylmalate <=> 2-Isopropylmaleate + H2O (R04001, EC 4.2.1.33). Catalysed by 3-isopropylmalate/(R)-2-methylmalate dehydratase large subunit: IIL; 3-isopropylmalate/(R)-2-methylmalate dehydratase small subunit: leuD.
3. (2R,3S)-3-Isopropylmalate => 4-Methyl-2-oxopentanoate. (2R,3S)-3-Isopropylmalate + NAD+ <=> (2S)-2-Isopropyl-3-oxosuccinate + NADH + H+ (R04426, EC 1.1.1.85). Catalysed by 3-isopropylmalate dehydrogenase: leuB (XPG1_0663). Then: 4-Methyl-2-oxopentanoate + CO2 <=> (2S)-2-Isopropyl-3-oxosuccinate (R01652). Non-enzymatic.

## Isoleucine biosynthesis, pyruvate => 2-oxobutanoate (module M00535, partly present)
1. Pyruvate => (R)-2-Methylmalate. Reaction R07399. No gene is listed for this step.
2. (R)-2-Methylmalate => 2-Methylmaleate. (R)-2-Methylmalate <=> 2-Methylmaleate + H2O (R03896, EC 4.2.1.35). Catalysed by 3-isopropylmalate/(R)-2-methylmalate dehydratase large subunit: IIL; 3-isopropylmalate/(R)-2-methylmalate dehydratase small subunit: leuD.
3. 2-Methylmaleate => D-erythro-3-Methylmalate. 2-Methylmaleate + H2O <=> D-erythro-3-Methylmalate (R03898, EC 4.2.1.35). Catalysed by 3-isopropylmalate/(R)-2-methylmalate dehydratase large subunit: IIL; 3-isopropylmalate/(R)-2-methylmalate dehydratase small subunit: leuD.
4. D-erythro-3-Methylmalate => 2-Oxobutanoate. 2-Oxobutanoate + CO2 + NADH + H+ <=> D-erythro-3-Methylmalate + NAD+ (R00994, EC 1.1.1.85). Catalysed by 3-isopropylmalate dehydrogenase: leuB.

## Further reactions
- L-Threonine => 2-Oxobutanoate. L-Threonine <=> 2-Oxobutanoate + Ammonia (R00996, EC 4.3.1.19). Catalysed by threonine dehydratase: ilvA (XPG1_3492); L-serine/L-threonine ammonia-lyase: sds (XPG1_2397).
- 3-Methyl-2-oxobutanoic acid <=> L-Valine. L-Valine + Pyruvate <=> 3-Methyl-2-oxobutanoic acid + L-Alanine (R01215, EC 2.6.1.66). Catalysed by valine--pyruvate aminotransferase: avtA (XPG1_0203); alanine-synthesizing transaminase: yfbQ (XPG1_1228).
- L-Leucine <=> 4-Methyl-2-oxopentanoate. L-Leucine + 2-Oxoglutarate <=> 4-Methyl-2-oxopentanoate + L-Glutamate (R01090, EC 2.6.1.42). Catalysed by branched-chain amino acid aminotransferase: ilvE.

## Compounds on the reference map, across all species
Pyruvate; Acetyl-CoA; 2-Oxobutanoate; L-Leucine; 3-Methyl-2-oxobutanoic acid; L-Valine; L-Threonine; 4-Methyl-2-oxopentanoate; L-Isoleucine; (S)-3-Methyl-2-oxopentanoic acid; 2-Methylmaleate; alpha-Isopropylmalate; (R)-2-Methylmalate; 2-Isopropylmaleate; 3-Hydroxy-3-methyl-2-oxobutanoic acid; (2S)-2-Isopropyl-3-oxosuccinate; (R)-2,3-Dihydroxy-3-methylbutanoate; (2R,3S)-3-Isopropylmalate; (S)-2-Aceto-2-hydroxybutanoate; (R)-2,3-Dihydroxy-3-methylpentanoate; (S)-2-Acetolactate; D-erythro-3-Methylmalate; (R)-3-Hydroxy-3-methyl-2-oxopentanoate

## Modules complete in this genome
- Valine/isoleucine biosynthesis, pyruvate => valine / 2-oxobutanoate => isoleucine (M00019)
- Isoleucine biosynthesis, threonine => 2-oxobutanoate => isoleucine (M00570)
- Leucine biosynthesis, 2-oxoisovalerate => 2-oxoisocaproate (M00432)

## Related pathways
- Glycine, serine and threonine metabolism; Valine, leucine and isoleucine degradation; Pyruvate metabolism
